Organism: Erythrocercus mccallii. Proteins placed by automatic annotation (unreviewed entries).

Sub-pathway: selenocysteinyl-tRNA(Sec) from L-seryl-tRNA(Sec) (archaeal/eukaryal route)
Step 2 of 2: O-phospho-L-seryl-tRNA(Sec):L-selenocysteinyl-tRNA synthase (EC 2.9.1.2). Genes: Sepsecs (ERYMCC_R14022, A0A7K5P6E8)
  O-phospho-L-seryl-tRNA(Sec) + selenophosphate + H2O = L-selenocysteinyl-tRNA(Sec) + 2 phosphate [RHEA:25041]

Pathway: selenocysteinyl-tRNA(Sec) biosynthesis (aminoacyl-trna biosynthesis) in Erythrocercus mccallii.
